Organism: Streptomyces populi. Proteins placed by automatic annotation (unreviewed entries).

Sub-pathway: (S)-tetrahydrodipicolinate from L-aspartate
Step 1 of 4: aspartate kinase (EC 2.7.2.4). Genes: CW362_41670 (A0A2I0SBA0)
  L-aspartate + ATP = 4-phospho-L-aspartate + ADP [RHEA:23776]
Step 2 of 4: aspartate-semialdehyde dehydrogenase (EC 1.2.1.11). Genes: asd (CW362_38225, A0A2I0SD56)
  L-aspartate 4-semialdehyde + phosphate + NADP(+) = 4-phospho-L-aspartate + NADPH + H(+) [RHEA:24284]
Step 3 of 4: 4-hydroxy-tetrahydrodipicolinate synthase (EC 4.3.3.7). Genes: dapA (CW362_27390, A0A2I0SJ04), dapA (CW362_25815, A0A2I0SJU6)
  L-aspartate 4-semialdehyde + pyruvate = (2S,4S)-4-hydroxy-2,3,4,5-tetrahydrodipicolinate + H2O + H(+) [RHEA:34171]
Step 4 of 4: 4-hydroxy-tetrahydrodipicolinate reductase (EC 1.17.1.8). Genes: dapB (CW362_27365, A0A2I0SIZ6)
  (S)-2,3,4,5-tetrahydrodipicolinate + NADP(+) + H2O = (2S,4S)-4-hydroxy-2,3,4,5-tetrahydrodipicolinate + NADPH + H(+) [RHEA:35331]
  (S)-2,3,4,5-tetrahydrodipicolinate + NAD(+) + H2O = (2S,4S)-4-hydroxy-2,3,4,5-tetrahydrodipicolinate + NADH + H(+) [RHEA:35323]

Sub-pathway: LL-2,6-diaminopimelate from (S)-tetrahydrodipicolinate (succinylase route)
Step 1 of 3: 2,3,4,5-tetrahydropyridine-2,6-dicarboxylate N-succinyltransferase (EC 2.3.1.117). Genes: dapD (CW362_25755, A0A2I0SJT2)
  (S)-2,3,4,5-tetrahydrodipicolinate + succinyl-CoA + H2O = (S)-2-succinylamino-6-oxoheptanedioate + CoA [RHEA:17325]

Sub-pathway: DL-2,6-diaminopimelate from LL-2,6-diaminopimelate
Step 1 of 1: diaminopimelate epimerase (EC 5.1.1.7). Genes: dapF (CW362_31110, A0A2I0SGX2)
  (2S,6S)-2,6-diaminopimelate = meso-2,6-diaminopimelate [RHEA:15393]

Sub-pathway: L-lysine from DL-2,6-diaminopimelate
Step 1 of 1: diaminopimelate decarboxylase (EC 4.1.1.20). Genes: lysA (CW362_20625, A0A2I0SMP6), lysA (CW362_20130, A0A2I0SMW2)
  meso-2,6-diaminopimelate + H(+) = L-lysine + CO2 [RHEA:15101]

Pathway: L-lysine biosynthesis via DAP pathway (amino-acid biosynthesis) in Streptomyces populi.
